One subsystem of EMBL GEMs Desulfovibrio africanus str Walvis Bay, a genome-scale metabolic model of Desulfovibrio africanus str Walvis Bay: 14 reactions and 11 genes.
The model file names no subsystems; reactions are grouped by the subsystem or pathway that their identifiers have in BiGG, VMH, KEGG or MetaCyc, so a group may be only a fragment of its pathway.

reaction | equation | compartment | EC | gene rule | PMID
L-alanine dehydrogenase | L-Alanine + H2O + NAD+ -> H+ + NADH + Ammonium + Pyruvate | cytosol | 1.4.1.1 | WP_014259461.1 | -
Citramalate synthase | Acetyl-CoA + H2O + Pyruvate -> CoA + H+ + Citramalate | cytosol | - | WP_014260715.1 | -
Citramalate dehydratase | Citramalate <-> H2O + Citraconate | cytosol | - | - | -
3-methylmalate hydratase | H2O + Citraconate <-> D-erythro-3-Methylmalate | cytosol | 4.2.1.35 | - | -
3-methylmalate dehydrogenase | NAD+ + D-erythro-3-Methylmalate -> H+ + NADH + 2-methyl-3-oxosuccinate | cytosol | 1.1.1 | - | -
2-methyl-3-oxosuccinate decarboxylation | H+ + 2-methyl-3-oxosuccinate -> 2-Oxobutanoate + CO2 | cytosol | 4.1.1.3 | none (spontaneous) | -
Carboxyspermidine dehydrogenase | L-Aspartate 4-semialdehyde + H+ + NADPH + Putrescine -> H2O + NADP+ + Carboxyspermidine | cytosol | 1.5.1.43 | WP_014258741.1 | -
Carboxynorspermidine decarboxylase | H+ + Carboxyspermidine -> CO2 + Spermidine | cytosol | 4.1.1.96 | WP_014258742.1 | -
Glutamate synthase (Ferredoxin) | 2-Oxoglutarate + L-Glutamine + 2 H+ + Ferredoxin (reduced form 4:2) -> 2 L-Glutamate + Ferredoxin (oxidized form 4:2) | cytosol | - | WP_014261011.1 | -
Ornithine transacetylase | N2-Acetyl-L-ornithine + L-Glutamate <-> N-Acetyl-L-glutamate + Ornithine | cytosol | 2.3.1.35 | WP_014258558.1 | -
Phenylacetate-CoA ligase (hydroxyphenylacetate) | ATP + CoA + 4-Hydroxyphenylacetate -> AMP + Diphosphate + 4 Hydroxyphenylacetyl CoA C29H42N7O18P3S | cytosol | 6.2.1.- | WP_014258604.1 or WP_014258610.1 or WP_014261135.1 or WP_014261223.1 | -
Phenylacetate-CoA ligase (indoleacetate) | ATP + CoA + Indole 3 acetate -> AMP + Diphosphate + S-2-(indol-3-yl)acetyl-CoA | cytosol | - | WP_014258604.1 or WP_014258610.1 or WP_014261135.1 or WP_014261223.1 | -
PUTA3 | L-Glutamate 5-semialdehyde + H2O + NAD+ -> L-Glutamate + 2 H+ + NADH | cytosol | 1.2.1.88 | WP_014259646.1 | -
Phosphoserine:homoserine phosphotransferase | L-Homoserine + O-Phospho-L-serine -> O-Phospho-L-homoserine + L-Serine | cytosol | - | - | -

Genes: WP_014259461.1, WP_014260715.1, WP_014258742.1, WP_014258741.1, WP_014261011.1, WP_014258558.1, WP_014258604.1, WP_014258610.1, WP_014261135.1, WP_014261223.1, WP_014259646.1

Subsystem: Amino Acid Metabolism